Acetyl-CoA biosynthesis in Gracilibacillus ureilyticus

Class: Metabolic intermediate biosynthesis. Proteins placed by automatic annotation (unreviewed entries).

Sub-pathway: acetyl-CoA from acetate
Step 1 of 2: acetate kinase (EC 2.7.2.1). Genes: ackA (SAMN04487944_11724, A0A1H9UD55)
  acetate + ATP = acetyl phosphate + ADP [RHEA:11352]
